Regulon: AALP_AA3G278400 targets
Species: Arabis alpina
Database: PlantRegMap
Method: promoter motif matches that lie in conserved elements or pass the FunTFBS conservation filter

Targets with a functional binding site (FunTFBS) (10):
AALP_AA1G068600, AALP_AA3G300000, AALP_AA4G056100, AALP_AA4G192900, AALP_AA5G101400, AALP_AA6G044600, AALP_AA7G252600, AALP_AA8G175300, AALP_AA8G373100, AALP_AA8G373200

Targets with a motif in a conserved element (161):
AALP_AA8G188200, AALP_AA8G103500, AALP_AA2G119400, AALP_AA7G114900, AALP_AA6G079000, AALP_AA1G092600, AALP_AA3G146400, AALP_AA8G160500, AALP_AA8G476000, AALP_AAs60637U000100, AALP_AA8G042800, AALP_AA6G152100, AALP_AA2G185500, AALP_AA8G074300, AALP_AA3G162300, AALP_AA5G211300, AALP_AA6G186400, AALP_AA6G180300, AALP_AA1G185600, AALP_AA6G160000, AALP_AA3G280600, AALP_AA1G100100, AALP_AA8G049500, AALP_AA4G115100, AALP_AA5G058700,
AALP_AA2G119500, AALP_AA6G256200, AALP_AA3G077400, AALP_AA6G032300, AALP_AA4G213200, AALP_AA3G216800, AALP_AA3G054200, AALP_AA7G161900, AALP_AA8G201400, AALP_AA4G118800, AALP_AA1G270300, AALP_AA3G109900, AALP_AA6G272300, AALP_AA1G199300, AALP_AA5G029500, AALP_AA4G171200, AALP_AA7G186000, AALP_AA8G371100, AALP_AA3G077500, AALP_AA7G116300, AALP_AA4G010600, AALP_AA1G042500, AALP_AA8G253000, AALP_AA1G274200, AALP_AA7G252500,
AALP_AA3G375800, AALP_AA1G025200, AALP_AA7G151300, AALP_AA6G240300, AALP_AA1G028100, AALP_AA2G029200, AALP_AA5G211400, AALP_AA8G408200, AALP_AA3G059200, AALP_AA1G073100, AALP_AA2G170800, AALP_AA8G468000, AALP_AA2G052700, AALP_AA8G124700, AALP_AA3G091700, AALP_AA4G147700, AALP_AAs55588U000300, AALP_AA3G362300, AALP_AA8G388400, AALP_AA5G224800, AALP_AA1G092500, AALP_AA8G399800, AALP_AA5G165500, AALP_AA8G322800, AALP_AA5G007500,
AALP_AA7G015300, AALP_AA8G466700, AALP_AA8G415500, AALP_AA6G312000, AALP_AA6G303800, AALP_AA1G287700, AALP_AA2G153600, AALP_AA5G220800, AALP_AA8G309200, AALP_AA4G175900, AALP_AA3G369000, AALP_AA8G171600, AALP_AA7G110900, AALP_AA6G037500, AALP_AA8G190300, AALP_AA3G165200, AALP_AAs42893U000600, AALP_AA4G171300, AALP_AA7G091000, AALP_AA4G049800, AALP_AA8G147600, AALP_AA4G009900, AALP_AA8G312500, AALP_AA5G277800, AALP_AA5G196200,
AALP_AA7G097400, AALP_AA3G016000, AALP_AAs67788U000200, AALP_AA1G025100, AALP_AA1G041900, AALP_AA3G012100, AALP_AA7G014500, AALP_AA7G262600, AALP_AA7G018300, AALP_AA3G209300, AALP_AA6G135500, AALP_AA4G259100, AALP_AA2G174500, AALP_AA4G161700, AALP_AA8G467900, AALP_AA2G247200, AALP_AA8G147500, AALP_AA3G169400, AALP_AA2G031100, AALP_AA1G333600, AALP_AA1G092700, AALP_AA5G199700, AALP_AA3G187000, AALP_AA1G100900, AALP_AA8G383000,
AALP_AA2G153500, AALP_AA6G101100, AALP_AA5G176800, AALP_AA1G028000, AALP_AA8G151900, AALP_AA1G197000, AALP_AA5G007000, AALP_AA5G111400, AALP_AA5G133600, AALP_AA8G034600, AALP_AA6G068800, AALP_AA1G058400, AALP_AA7G186500, AALP_AAs65529U000400, AALP_AA6G096400, AALP_AA8G025900, AALP_AA6G214400, AALP_AA8G182500, AALP_AAs65492U000200, AALP_AA6G148900, AALP_AA2G216200, AALP_AA6G027700, AALP_AAs72293U000300, AALP_AA3G012000, AALP_AA8G489400,
AALP_AA1G324000, AALP_AA8G109000, AALP_AA6G142200, AALP_AA6G100700, AALP_AA8G083200, AALP_AA8G113000, AALP_AA8G304900, AALP_AA7G179600, AALP_AA6G111000, AALP_AA4G166200, AALP_AA6G312900
